Organism: Selenomonas sputigena ATCC 35185. Proteins placed by automatic annotation (unreviewed entries).

Sub-pathway: L-isoleucine from 2-oxobutanoate
Step 1 of 4: acetolactate synthase (EC 2.2.1.6). Genes: Selsp_1232 (C9LTI8), Selsp_1227 (C9LTJ3), Selsp_0445 (C9LXP0), Selsp_0443 (F4EYK8)
  2 pyruvate + H(+) = (2S)-2-acetolactate + CO2 [RHEA:25249]
Step 2 of 4: ketol-acid reductoisomerase (NADP(+)) (EC 1.1.1.86); ketol-acid reductoisomerase [NAD(P)(+)] (EC 1.1.1.383). Genes: ilvC (Selsp_1231, C9LTI9)
  (2R)-2,3-dihydroxy-3-methylbutanoate + NADP(+) = (2S)-2-acetolactate + NADPH + H(+) [RHEA:22068]
  (2R,3R)-2,3-dihydroxy-3-methylpentanoate + NADP(+) = (S)-2-ethyl-2-hydroxy-3-oxobutanoate + NADPH + H(+) [RHEA:13493]
Step 3 of 4: dihydroxy-acid dehydratase (EC 4.2.1.9). Genes: ilvD (Selsp_1158, F4EZX9)
  (2R)-2,3-dihydroxy-3-methylbutanoate = 3-methyl-2-oxobutanoate + H2O [RHEA:24809]
  (2R,3R)-2,3-dihydroxy-3-methylpentanoate = (S)-3-methyl-2-oxopentanoate + H2O [RHEA:27694]
Step 4 of 4: branched-chain-amino-acid transaminase (EC 2.6.1.42). Genes: Selsp_1457 (C9LTG8)
  L-leucine + 2-oxoglutarate = 4-methyl-2-oxopentanoate + L-glutamate [RHEA:18321]
  L-valine + 2-oxoglutarate = 3-methyl-2-oxobutanoate + L-glutamate [RHEA:24813]
  L-isoleucine + 2-oxoglutarate = (S)-3-methyl-2-oxopentanoate + L-glutamate [RHEA:24801]

Pathway: L-isoleucine biosynthesis (amino-acid biosynthesis) in Selenomonas sputigena ATCC 35185.
